# Protein homeostasis > protein quality control > ER Quality Control (ERQC) machinery > BiP chaperone system > ERdj3B-BiP-SDF2 chaperone complex > co-chaperone component ERdj3a

Organism: Allium sativum
Source: MapMan bin assignment (PLAZA 5.0)

Genes assigned to this bin (2):
- Asa7G05122
- Asa4G01222

Identifier: 19.1.1.2.1.2
Parent bin: Protein homeostasis > protein quality control > ER Quality Control (ERQC) machinery > BiP chaperone system > ERdj3B-BiP-SDF2 chaperone complex
